One subsystem of EMBL GEMs Nitrospira japonica, a genome-scale metabolic model of Nitrospira japonica: 8 reactions and 4 genes.
The model file names no subsystems; reactions are grouped by the subsystem or pathway that their identifiers have in BiGG, VMH, KEGG or MetaCyc, so a group may be only a fragment of its pathway.

reaction | equation | compartment | EC | gene rule | PMID
Allantoinase | Allantoin + H2O => Allantoate + H+ | cytosol | 3.5.2.5 | - | -
Cyanate aminohydrolase | Cyanate + 3 H+ + Bicarbonate => 2 CO2 + Ammonium | cytosol | 4.2.1.104 | WP_080886942.1 | -
GLYCL 2 | CO2 + 5,10-Methylenetetrahydrofolate + NADH + Ammonium => Glycine + NAD+ + 5,6,7,8-Tetrahydrofolate | cytosol | 2.1.2.10 | WP_080886654.1 | -
Carboxylic acid dissociation | CO2 + H2O <=> Carbonic acid | cytosol | - | WP_080885732.1 | -
Nitrate reductase (Ubiquinol-8) | Ubiquinol-8 [cytosol] + Nitrate [periplasm] => Ubiquinone-8 [cytosol] + H2O [periplasm] + Nitrite [periplasm] | several | - | - | -
Nitrite Reductase (Menaquinole-8, periplasm) | 3 Menaquinol 8 [cytosol] + 2 H+ [periplasm] + Nitrite [periplasm] => 3 Menaquinone 8 [cytosol] + 2 H2O [periplasm] + Ammonium [periplasm] | several | - | - | -
Nitrate reductase (Menaquinol-8) (periplasm) | Menaquinol 8 [cytosol] + Nitrate [periplasm] => Menaquinone 8 [cytosol] + H2O [periplasm] + Nitrite [periplasm] | several | 1.7.99.4 | - | -
Ureidoglycolate hydrolase | 2 H+ + H2O + (-)-Ureidoglycolate => CO2 + Glyoxylate + 2 Ammonium | cytosol | 3.5.3.19 | WP_080886720.1 | -

Genes: WP_080886942.1, WP_080886654.1, WP_080885732.1, WP_080886720.1

Subsystem: Nitrogen metabolism